CA1P biosynthesis

Organism: Malus domestica
Source: MdomesticaCyc enzyme list, placed on PMN pathways by enzyme name (computationally predicted pathway/genome database)

Reaction steps:
1. β-D-fructofuranose 1,6-bisphosphate => hamamelose-2^1,5-bisphosphate (RXNQT-4146)
   no enzyme is linked to this step in the database
2. hamamelose-2^1,5-bisphosphate + 2 H2O => hamamelose + 2 phosphate (RXNQT-4147)
   no enzyme is linked to this step in the database
3. hamamelose => 2-carboxy-D-arabinitol (RXNQT-4148)
   no enzyme is linked to this step in the database
4. H2O + 2-carboxy-D-arabinitol 1-phosphate => phosphate + 2-carboxy-D-arabinitol (EC 3.1.3.63; 2-CARBOXY-D-ARABINITOL-1-PHOSPHATASE-RXN)
   enzyme: 2-carboxy-D-arabinitol-1-phosphatase, encoded by MD11G1158000

Genes (1): MD11G1158000

Identifier: PWYQT-4433
Synonyms: 2-carboxy-D-arabinitol 1-phosphate biosynthesis
Pathway class: Sugar Derivative Biosynthesis

Summary (from the reference record of this pathway):
General Information: 2-carboxy-D-arabinitol 1-phosphate (CA1P) limits photosynthetic CO2 assimilation at low light because it is a potent, naturally occurring inhibitor of Rubisco (ribulose-1,5-bisphosphate carboxylase/oxygenase; see Calvin-Benson-Bassham cycle). Indeed, Rubisco is only active when an essential lysine residue within the large subunit is carbamylated with CO2 followed by coordination of Mg2+ to form a ternary complex at the catalytic site [PMID 11848907]. CA1P is a naturally occurring analogue of the transition-state of the carboxylase reaction. Its tight binding to the active site of carbamylated Rubisco inhibits the enzyme's catalytic activity [PMID 16593807]. CA1P is important in the diurnal regulation of photosynthesis, particularly during periods of low irradiance or darkness. On transition from dark to light, Rubisco activase promotes the release of CA1P from the catalytic site of Rubisco, and free CA1P is rendered noninhibitory by the action of a light-activated CA1P-phosphatase. CA1P has been shown to be synthesized in a variety of plant species including Arabidopsis thaliana [PMID 16668153] but its biosynthetic pathway has only been determined by radiotracer experiments [PMID 16669073, 11917127] and no enzymes of this biosynthetic process have been characterized.
